(S)-3-hydroxy-3-methylglutaryl-CoA degradation in Halomonas elongata DSM 2581

Class: Metabolic intermediate metabolism. Proteins placed by automatic annotation (unreviewed entries).

Sub-pathway: acetoacetate from (S)-3-hydroxy-3-methylglutaryl-CoA
Step 1 of 1: hydroxymethylglutaryl-CoA lyase (EC 4.1.3.4). Genes: hmgL1 (HELO_2935, E1V3Z0)
  (3S)-3-hydroxy-3-methylglutaryl-CoA = acetoacetate + acetyl-CoA [RHEA:24404]
